Organism: Schrenkiella parvula
Source: MapMan bin assignment (PLAZA 5.0)

Genes assigned to this bin (3):
- Sp2g03610
- Sp3g08130
- Sp6g09340

MapMan bin: Vesicle trafficking > Golgi-ER retrograde trafficking > Coat protein I (COPI) coatomer machinery > coat protein complex > cargo adaptor F-subcomplex > subunit zeta
Identifier: 22.2.1.1.4.4
Parent bin: Vesicle trafficking > Golgi-ER retrograde trafficking > Coat protein I (COPI) coatomer machinery > coat protein complex > cargo adaptor F-subcomplex
